# Butanoate metabolism - Humidisolicoccus flavus
KEGG pathway hfa00650
Organism: Humidisolicoccus flavus (Prokaryotes > Bacteria > Actinomycetota > Humidisolicoccus)
The steps and any description are KEGG's general ones. This genome's genes are matched to them by orthology.
Class: Metabolism > Carbohydrate metabolism

## GABA (gamma-Aminobutyrate) shunt (module M00027, partly present)
(1) L-Glutamate => 4-Aminobutanoate. Reaction R00261. No gene is listed for this step.
(2) 4-Aminobutanoate <=> Succinate semialdehyde. 4-Aminobutanoate + 2-Oxoglutarate <=> Succinate semialdehyde + L-Glutamate (R01648, EC 2.6.1.19). Catalysed by 4-aminobutyrate aminotransferase / (S)-3-amino-2-methylpropionate transaminase / 5-aminovalerate transaminase: U2H20_05030.
(3) Succinate semialdehyde => Succinate. Succinate semialdehyde + NAD+ + H2O <=> Succinate + NADH + H+ (R00713, EC 1.2.1.16). Catalysed by succinate-semialdehyde dehydrogenase / glutarate-semialdehyde dehydrogenase: U2H20_03850, U2H20_10855. Alternatively: Succinate semialdehyde + NADP+ + H2O <=> Succinate + NADPH + H+ (R00714, EC 1.2.1.16, 1.2.1.79). Catalysed by succinate-semialdehyde dehydrogenase / glutarate-semialdehyde dehydrogenase: U2H20_03850, U2H20_10855.

## Further reactions
* Acetyl-CoA <=> Acetoacetyl-CoA. 2 Acetyl-CoA <=> CoA + Acetoacetyl-CoA (R00238, EC 2.3.1.9). Catalysed by acetyl-CoA C-acetyltransferase: U2H20_03335.
* Acetoacetate <=> Acetoacetyl-CoA. Succinyl-CoA + Acetoacetate <=> Succinate + Acetoacetyl-CoA (R00410, EC 2.8.3.5). Catalysed by 3-oxoacid CoA-transferase subunit A: U2H20_05470; 3-oxoacid CoA-transferase subunit B: U2H20_05465.
* Succinate <=> Fumarate. Quinone + Succinate <=> Hydroquinone + Fumarate (R02164, EC 1.3.5.1). Catalysed by succinate dehydrogenase flavoprotein subunit: sdhA (U2H20_10945); succinate dehydrogenase iron-sulfur subunit: U2H20_10940; succinate dehydrogenase cytochrome b subunit: sdhC (U2H20_10955); succinate dehydrogenase membrane anchor subunit: U2H20_10950.
* Pyruvate => (S)-2-Acetolactate. (S)-2-Acetolactate + CO2 <=> 2 Pyruvate (R00226, EC 2.2.1.6). Catalysed by acetolactate synthase I/II/III large subunit: U2H20_11775; acetolactate synthase I/III small subunit: ilvN (U2H20_11780).

## Other genes on the map
* U2H20_06585: aldehyde dehydrogenase family protein [K00138; EC 1.2.1.-]
